Inorganic Ion Transport and Metabolism in Limnoraphis robusta CS 951
Subsystem of EMBL GEMs Limnoraphis robusta CS 951, a genome-scale metabolic model of Limnoraphis robusta CS 951. It holds 33 reactions and 35 genes.
The model file names no subsystems; reactions are grouped by the subsystem or pathway that their identifiers have in BiGG, VMH, KEGG or MetaCyc, so a group may be only a fragment of its pathway.

reaction | equation | compartment | EC | gene rule | PMID
Calcium / sodium antiporter (1:1) | Calcium [cytosol] + Sodium [periplasm] <=> Sodium [cytosol] + Calcium [periplasm] | several | - | - | -
Chloride transport out via proton antiport (2:1) (periplasm) | H+ [cytosol] + 2 Chloride [periplasm] => 2 Chloride [cytosol] + H+ [periplasm] | several | - | WP_046277099.1 or WP_046278180.1 | -
Copper transport in via permease (no H+) | Cu2+ [periplasm] => Cu2+ [cytosol] | several | - | WP_082172398.1 | -
Enterochelin Esterase | Enterochelin + 3 H2O => 3 2,3-dihydroxybenzoylserine + 3 H+ | cytosol | 3.1.1 | - | -
FMNH2-dependent monooxygenase (methanesulfonate) | Reduced FMN + Methanesulfonate + O2 => Formaldehyde + FMN + H+ + H2O + Sulfite | cytosol | 1.14.14.5 | - | -
Iron (II) transport via ABC system (periplasm) | ATP [cytosol] + H2O [cytosol] + Fe2+ [periplasm] => ADP [cytosol] + Fe2+ [cytosol] + H+ [cytosol] + Phosphate [cytosol] | several | - | WP_046280792.1 or WP_049557382.1 | -
Iron (+2) transport in via permease (no H+) | Fe2+ [periplasm] => Fe2+ [cytosol] | several | - | WP_082172398.1 | -
Iron (III) transport via ABC system (periplasm to cytoplasm) | ATP [cytosol] + H2O [cytosol] + Fe3+ [periplasm] => ADP [cytosol] + Fe3+ [cytosol] + H+ [cytosol] + Phosphate [cytosol] | several | 3.6.3.30 | WP_046276549.1 and WP_046276550.1 and WP_046277208.1 | -
Magnesium (Mg+2) ABC transporter (ubtake, periplasm) | ATP [cytosol] + H2O [cytosol] + Magnesium [periplasm] => ADP [cytosol] + H+ [cytosol] + Magnesium [cytosol] + Phosphate [cytosol] | several | 3.6.3.2 | WP_046276451.1 or WP_046281617.1 | -
Sodium transport out via proton antiport (cytoplasm to periplasm) | Sodium [cytosol] + H+ [periplasm] => H+ [cytosol] + Sodium [periplasm] | several | - | WP_046279789.1 or WP_046280053.1 or WP_046280147.1 or WP_046280148.1 | -
Ammonia reversible transport (periplasm) | Ammonium [periplasm] <=> Ammonium [cytosol] | several | - | none (spontaneous) | -
Nitrate transport in via nitrite antiport (periplasm) | Nitrite [cytosol] + Nitrate [periplasm] => Nitrate [cytosol] + Nitrite [periplasm] | several | - | - | -
O2 transport via diffusion (periplasm) | O2 [periplasm] <=> O2 [cytosol] | several | - | none (spontaneous) | -
Phosphate transport via ABC system (uptake, periplasm) | ATP [cytosol] + H2O [cytosol] + Phosphate [periplasm] => ADP [cytosol] + H+ [cytosol] + 2 Phosphate [cytosol] | several | 3.6.3.27 | (WP_046277611.1 and WP_046277613.1 and WP_046277614.1 and WP_046280958.1) or (WP_046277611.1 and WP_046277613.1 and WP_046279339.1 and WP_046280958.1) or (WP_046277611.1 and WP_046277613.1 and WP_046280958.1 and WP_082172268.1) | -
Salmochelin S4 Fe III transport via ABC system periplasm | ATP [cytosol] + H2O [cytosol] + Salmochelin-S4-Fe-III [periplasm] => ADP [cytosol] + H+ [cytosol] + Phosphate [cytosol] + Salmochelin-S4-Fe-III [cytosol] | several | - | - | -
Salmochelin S4 Fe III reduction Fe III unloading | Reduced riboflavin + 2 Salmochelin-S4-Fe-III => 2 Fe2+ + 2 H+ + Riboflavin + 2 Salmochelin-S4 | cytosol | - | - | -
Salmochelin S4 transport secretion periplasm | H+ [periplasm] + Salmochelin-S4 [periplasm] => H+ [cytosol] + Salmochelin-S4 [extracellular space] | several | - | - | -
Sulfate transport via ABC system (periplasm) | ATP [cytosol] + H2O [cytosol] + Sulfate [periplasm] => ADP [cytosol] + H+ [cytosol] + Phosphate [cytosol] + Sulfate [cytosol] | several | 3.6.3.25 | WP_046278904.1 and WP_046278905.1 and WP_046278906.1 and WP_046278907.1 | -
Cadmium (Cd+2) transport out via proton antiport (periplasm) | Cadmium [cytosol] + H+ [periplasm] => H+ [cytosol] + Cadmium [periplasm] | several | - | WP_046277540.1 | -
Cadmium (+2) transport in via permease (no H+) | Cadmium [periplasm] => Cadmium [cytosol] | several | - | WP_082172398.1 | -
Cobalt (Co+2) ABC transporter (periplasm) | ATP [cytosol] + Co2+ [cytosol] + H2O [cytosol] => ADP [cytosol] + H+ [cytosol] + Phosphate [cytosol] + Co2+ [periplasm] | several | - | WP_046279954.1 | -
Cobalt II transport via ABC system periplasm I | ATP [cytosol] + H2O [cytosol] + Co2+ [periplasm] => ADP [cytosol] + Co2+ [cytosol] + H+ [cytosol] + Phosphate [cytosol] | several | - | WP_046278187.1 and WP_046278188.1 and WP_046278192.1 | -
Cobalt (Co+2) transport out via proton antiport (periplasm) | Co2+ [cytosol] + H+ [periplasm] => H+ [cytosol] + Co2+ [periplasm] | several | - | WP_046277540.1 | -
Cobalt transport in via permease (no H+) | Co2+ [periplasm] => Co2+ [cytosol] | several | - | WP_082172398.1 | -
Potassium transport in via proton symport (periplasm) | H+ [periplasm] + Potassium [periplasm] => H+ [cytosol] + Potassium [cytosol] | several | - | WP_046278967.1 or (WP_046278474.1 and WP_046281492.1 and WP_046281493.1) | -
Potassium transport out via proton antiport (periplasm) | Potassium [cytosol] + H+ [periplasm] => H+ [cytosol] + Potassium [periplasm] | several | - | WP_049559345.1 | -
Manganese (Mn+2) transport out via proton antiport (periplasm) | Mn2+ [cytosol] + H+ [periplasm] => H+ [cytosol] + Mn2+ [periplasm] | several | - | WP_046277540.1 | -
Manganese transport in via permease (no H+) | Mn2+ [periplasm] => Mn2+ [cytosol] | several | - | WP_082172398.1 | -
Nickle (Ni+2) transport out via proton antiport (periplasm) | Nickel [cytosol] + H+ [periplasm] => H+ [cytosol] + Nickel [periplasm] | several | - | WP_046277540.1 | -
Nickel transport via ABC system (uptake, periplasm) | ATP [cytosol] + H2O [cytosol] + Nickel [periplasm] => ADP [cytosol] + H+ [cytosol] + Nickel [cytosol] + Phosphate [cytosol] | several | 3.6.3.24 | WP_046278187.1 and WP_046278188.1 and WP_046278192.1 | -
Zinc (Zn+2) ABC transporter, efflux (periplasm) | ATP [cytosol] + H2O [cytosol] + Zinc [cytosol] => ADP [cytosol] + H+ [cytosol] + Phosphate [cytosol] + Zinc [periplasm] | several | 3.6.3.5 | WP_046279471.1 | -
Zinc transport in via permease (no H+) | Zinc [periplasm] => Zinc [cytosol] | several | - | WP_082172398.1 | -
Zinc (Zn+2) transport out via proton antiport (periplasm) | Zinc [cytosol] + H+ [periplasm] => H+ [cytosol] + Zinc [periplasm] | several | - | WP_046277540.1 | -